Glyoxylate cycle in Novosphingobium guangzhouense

Class: Carbohydrate metabolism. Proteins placed by automatic annotation (unreviewed entries).

Sub-pathway: (S)-malate from isocitrate
Step 2 of 2: malate synthase (EC 2.3.3.9). Genes: glcB (A8V01_03250, A0A2K2G6A0)
  glyoxylate + acetyl-CoA + H2O = (S)-malate + CoA + H(+) [RHEA:18181]
